Mismatch repair - Ensifer sp. PDNC004
KEGG pathway enp03430
Organism: Ensifer sp. PDNC004 (Prokaryotes > Bacteria > Alphaproteobacteria > Ensifer)
Genes are placed on KEGG's reference pathway by orthology. The organism may not use every step.
Class: Genetic Information Processing > Replication and repair

DNA mismatch repair (MMR) is a highly conserved biological pathway that plays a key role in maintaining genomic stability. MMR corrects DNA mismatches generated during DNA replication, thereby preventing mutations from becoming permanent in dividing cells. MMR also suppresses homologous recombination and was recently shown to play a role in DNA damage signaling. Defects in MMR are associated with genome-wide instability, predisposition to certain types of cancer including HNPCC, resistance to certain chemotherapeutic agents, and abnormalities in meiosis and sterility in mammalian systems. The Escherichia coli MMR pathway has been extensively studied and is well characterized. In E. coli, the mismatch-activated MutS-MutL-ATP complex licenses MutH to incise the nearest unmethylated GATC sequence. UvrD and an exonuclease generate a gap. This gap is filled by pol III and DNA ligase. The GATC sites are then methylated by Dam. Several human MMR proteins have been identified based on their homology to E. coli MMR proteins. These include human homologs of MutS and MutL. Although E. coli MutS and MutL proteins are homodimers, human MutS and MutL homologs are heterodimers. The role of hemimethylated dGATC sites as a signal for strand discrimination is not conserved from E. coli to human. Human MMR is presumed to be nick-directed in vivo, and is thought to discriminate daughter and template strands using a strand-specific nick.

Genes:
  mutS (JVX98_20385): DNA mismatch repair protein MutS [K03555]
  mutL (JVX98_18255): DNA mismatch repair endonuclease MutL [K03572]
  JVX98_03795: ATP-dependent helicase [K03657; EC 5.6.2.4]
  JVX98_08930: UvrD-helicase domain-containing protein [K03657; EC 5.6.2.4]
  JVX98_21055: exodeoxyribonuclease VII large subunit [K03601; EC 3.1.11.6]
  JVX98_17890: exodeoxyribonuclease VII small subunit [K03602; EC 3.1.11.6]
  recJ (JVX98_13955): single-stranded-DNA-specific exonuclease RecJ [K07462; EC 3.1.-.-]
  JVX98_12640: single-stranded DNA-binding protein [K03111]
  dnaE (JVX98_15445): DNA polymerase III subunit alpha [K02337; EC 2.7.7.7]
  JVX98_20805: DNA polymerase III subunit beta [K02338; EC 2.7.7.7]
  dnaN (JVX98_28180): DNA polymerase III subunit beta [K02338; EC 2.7.7.7]
  JVX98_21555: DNA polymerase III subunit gamma/tau [K02343; EC 2.7.7.7]
  JVX98_22570: DNA polymerase III subunit delta [K02340; EC 2.7.7.7]
  JVX98_12430: DNA polymerase III subunit delta' [K02341; EC 2.7.7.7]
  JVX98_06070: 3'-5' exonuclease [K02342; EC 2.7.7.7]
  dnaQ (JVX98_22505): DNA polymerase III subunit epsilon [K02342; EC 2.7.7.7]
  JVX98_16190: DNA polymerase III subunit chi [K02339; EC 2.7.7.7]
  ligA (JVX98_08825): NAD-dependent DNA ligase LigA [K01972; EC 6.5.1.2]
